One subsystem of 2489010.4 (emmamglass/ProbioticsAndWomensHealth), a genome-scale metabolic model of Klebsiella africana: 14 reactions and 9 genes.
The model file names no subsystems; reactions are grouped by the subsystem or pathway that their identifiers have in BiGG, VMH, KEGG or MetaCyc, so a group may be only a fragment of its pathway.
The model names genes by KEGG entries, such as kpe:KPK_5347. These are probably homologs, not this organism's own genes.

1. 4-carboxymethylenebut-2-en-4-olide lactonohydrolase, EC 3.1.1.45
   trans-4-Carboxymethylenebut-2-en-4-olide + H2O <=> Maleylacetate + H+  (cytosol)
   Genes: kpe:KPK_5347 or lgl:AO203_08880 or kpk:A593_07170

2. 4-Carboxymethylenebut-2-en-4-olide lactonohydrolase, EC 3.1.1.45
   4-Carboxymethylenebut-2-en-4-olide + H2O <=> H+ + Maleylacetate  (cytosol)
   Genes: kpe:KPK_5347 or lgl:AO203_08880 or kpk:A593_07170

3. 4-carboxymethylenebut-2-en-4-olide lactonohydrolase, EC 3.1.1.45
   2,5-Dichloro-carboxymethylenebut-2-en-4-olide + H2O => 2,5-Dichloro-4-oxohex-2-enedioate + H+  (cytosol)
   Genes: kpe:KPK_5347 or lgl:AO203_08880 or kpk:A593_07170

4. 2,3,5-trichlorodienelactone lactonohydrolase, EC 3.1.1.45
   2,3,5-Trichlorodienelactone + H2O => 2,3,5-Trichloromaleylacetate + H+  (cytosol)
   Genes: kpe:KPK_5347 or lgl:AO203_08880 or kpk:A593_07170

5. rxn03706, EC 1.13.11.2
   4-Chlorocatechol + O2 => 5-Chloro-2-hydroxymuconic semialdehyde + H+  (cytosol)
   Genes: ddr:Deide_17370

6. 1,3,4,6-Tetrachloro-1,4-cyclohexadiene chlorohydrolase, EC 3.8.1.5
   1,3,4,6-Tetrachloro-1,4-cyclohexadiene + H2O <=> H+ + Cl- + 2,4,5-Trichloro-2,5-cyclohexadiene-1-ol  (cytosol)
   Genes: dia:Dtpsy_1592 or capr:EQM14_03060

7. rxn03691, EC 5.5.1.1
   3-Chloro-cis,cis-muconate + H+ <=> Protoanemonin + CO2 + Cl-  (cytosol)
   Genes: kpn:KPN_01875

8. LINB2-RXN, EC 3.8.1.5
   2,4,5-Trichloro-2,5-cyclohexadiene-1-ol + H2O <=> 2,5-Dichloro-2,5-cyclohexadiene-1,4-diol + H+ + Cl-  (cytosol)
   Genes: dia:Dtpsy_1592 or capr:EQM14_03060

9. beta-hexachlorocyclohexane halidohydrolase, EC 3.8.1.5
   beta-BHC + H2O <=> beta-2,3,4,5,6-Pentachlorocyclohexanol + H+ + Cl-  (cytosol)
   Genes: dia:Dtpsy_1592 or capr:EQM14_03060

10. beta-2,3,4,5,6-Pentachlorocyclohexanol halidohydrolase, EC 3.8.1.5
   H2O + beta-2,3,4,5,6-Pentachlorocyclohexanol <=> beta-2,3,5,6-Tetrachloro-1,4-cyclohexanediol + H+ + Cl-  (cytosol)
   Genes: dia:Dtpsy_1592 or capr:EQM14_03060

11. Chloroacetic acid halidohydrolase, EC 3.8.1.2, 3.8.1.3
   Chloroacetic acid + H2O <=> H+ + Cl- + Glycolate  (cytosol)
   Genes: sesp:BN6_48220

12. Protoanemonin lactonohydrolase, EC 3.1.1.45
   Protoanemonin + H2O <=> cis-Acetylacrylate + H+  (cytosol)
   Genes: kpe:KPK_5347 or lgl:AO203_08880 or kpk:A593_07170

13. rxn02969, EC 1.13.11.1
   4-Chlorocatechol + O2 => 3-Chloro-cis,cis-muconate + 2 H+  (cytosol)
   Genes: kpi:D364_09605

14. tetrachlorocatechol:oxygen 1,2-oxidoreductase, EC 1.13.11.1
   Tetrachloro-1,2-benzenediol + O2 => Tetrachloro-cis,cis-muconate + H+  (cytosol)
   Genes: kpi:D364_09605

Subsystem: Chlorocyclohexane and chlorobenzene degradation